Organism: Actinomycetospora cinnamomea. Proteins placed by automatic annotation (unreviewed entries).

Sub-pathway: FMN from riboflavin (ATP route)
Step 1 of 1: riboflavin kinase (EC 2.7.1.26); FAD synthase (EC 2.7.7.2). Genes: C8D89_101286 (A0A2U1FQG2)
  riboflavin + ATP = FMN + ADP + H(+) [RHEA:14357]
  FMN + ATP + H(+) = FAD + diphosphate [RHEA:17237]

Pathway: FMN biosynthesis (cofactor biosynthesis) in Actinomycetospora cinnamomea.
